A KEGG organism pathway
Organism: Neobacillus mesonae (Prokaryotes > Bacteria > Bacilli > Neobacillus)
Projected from a reference pathway through KEGG orthologs, so not all of it need apply to this organism.

## Genes
nth (CHR53_18680): endonuclease III [K10773; EC 3.2.2.-, 4.2.99.18]
CHR53_04400: uracil-DNA glycosylase [K03648; EC 3.2.2.27]
mutY (CHR53_06660): A/G-specific adenine glycosylase [K03575; EC 3.2.2.31]
CHR53_17375: DNA-formamidopyrimidine glycosylase [K10563; EC 3.2.2.23, 4.2.99.18]
mutM (CHR53_21200): DNA-formamidopyrimidine glycosylase [K10563; EC 3.2.2.23, 4.2.99.18]
CHR53_08485: DNA-3-methyladenine glycosylase [K01247; EC 3.2.2.21]
CHR53_14220: hypothetical protein [K01247; EC 3.2.2.21]
CHR53_11340: DNA-3-methyladenine glycosylase I [K01246; EC 3.2.2.20]
CHR53_17505: double-stranded uracil-DNA glycosylase [K03649; EC 3.2.2.28]
CHR53_10785: uracil-DNA glycosylase [K21929; EC 3.2.2.27]
xth (CHR53_17430): exodeoxyribonuclease III [K01142; EC 3.1.11.2]
CHR53_19975: deoxyribonuclease IV [K01151; EC 3.1.21.2]
CHR53_21205: DNA polymerase I [K02335; EC 2.7.7.7]
recJ (CHR53_20580): single-stranded-DNA-specific exonuclease RecJ [K07462; EC 3.1.-.-]
CHR53_02470: DNA ligase (NAD(+)) LigA [K01972; EC 6.5.1.2]

Name of this pathway: Base excision repair - Neobacillus mesonae
KEGG pathway nmk03410
Class: Genetic Information Processing > Replication and repair
